Cysteine and methionine metabolism in unclassified Clostridiales 5 (metagenomic species pangenome msp_0976)
Subsystem of Gut microbiome atlas model msp_0976, a genome-scale metabolic model of unclassified Clostridiales 5 (metagenomic species pangenome msp_0976). It holds 25 reactions.
The model file names no subsystems; reactions are grouped by the subsystem or pathway that their identifiers have in BiGG, VMH, KEGG or MetaCyc, so a group may be only a fragment of its pathway.

- H2O + S-Adenosyl-homocysteine ⇌ Adenine + S-Ribosylhomocysteine in the cytosol. S-Adenosyl-L-homocysteine homocysteinylribohydrolase (EC 3.2.2.9), no gene assigned.
- Phosphate + H+ + 5-Methylthioadenosine ⇌ Adenine + methylthioribose-1-phosphate in the cytosol. 5'-Methylthioadenosine:orthophosphate (EC 2.4.2.28), no gene assigned.
- methylthioribose-1-phosphate ⇌ methylthioribulose-1-phosphate in the cytosol. 5-Methylthio-5-deoxy-D-ribose-1-phosphate ketol-isomerase (EC 5.3.1.23), no gene assigned.
- methylthioribulose-1-phosphate → H2O + 2,3-diketo5-methylthio-1-phosphopentane in the cytosol. S-Methyl-5-thio-D-ribulose-1-phosphate hydro-lyase (EC 4.2.1.109), no gene assigned.
- 2,3-diketo5-methylthio-1-phosphopentane ⇌ H+ + 2-Hydroxy-3-keto-5-methylthiopentenyl-1-phosphate in the cytosol. 2,3-diketo-5-methylthiopentyl-1-phosphate enolase (EC 3.1.3.77), no gene assigned.
- H2O + 2-Hydroxy-3-keto-5-methylthiopentenyl-1-phosphate → Phosphate + H+ + 1,2-dihydroxy-3-keto-5-methylthiopentene in the cytosol. 2-hydroxy-3-keto-5-methylthiopentenyl-1-phosphate phophatase (EC 3.1.3.77), no gene assigned.
- O2 + 1,2-dihydroxy-3-keto-5-methylthiopentene → Formate + H+ + 4-methylthio 2-oxobutyrate in the cytosol. 1,2-dihydroxy-5-(methylthio)pent-1-en-3-one:oxygen oxidoreductase (EC 1.13.11.54), no gene assigned.
- L-Glutamate + 4-methylthio 2-oxobutyrate ⇌ 2-Oxoglutarate + L-Methionine in the cytosol. 2-keto-4-methylthiobutyrate transamination (EC 2.6.1.5, 2.6.1.57), no gene assigned.
- 2-Oxoglutarate + L-Cysteine ⇌ L-Glutamate + Mercaptopyruvate in the cytosol. L-Cysteine:2-oxoglutarate aminotransferase (EC 2.6.1.3, 2.6.1.1), no gene assigned.
- 2-Oxoglutarate + L-Cysteate ⇌ L-Glutamate + 3-Sulfopyruvate in the cytosol. L-Cysteate:2-oxoglutarate aminotransferase (EC 2.6.1.1), no gene assigned.
- L-Glutamate + 3-Sulfinopyruvate → 2-Oxoglutarate + 3-Sulfinoalanine in the cytosol. 3-Sulfino-L-alanine:2-oxoglutarate aminotransferase (EC 2.6.1.1), no gene assigned.
- NADH + H+ + Mercaptopyruvate → NAD + 3-Mercaptolactate in the cytosol. 3-Mercaptolactate:NAD+ oxidoreductase (EC 1.1.1.27), no gene assigned.
- H2O + ATP + L-Methionine ⇌ Phosphate + PPi + S-Adenosyl-L-methionine in the cytosol. ATP:L-methione S-adenosyltransferase (EC 2.5.1.6), no gene assigned.
- S-Adenosyl-L-methionine + H+ → CO2 + S-Adenosylmethioninamine in the cytosol. S-Adenosyl-L-methionine carboxy-lyase (EC 4.1.1.50), no gene assigned.
- Putrescine + S-Adenosylmethioninamine → H+ + 5-Methylthioadenosine + Spermidine in the cytosol. S-Adenosylmethioninamine:putrescine 3-aminopropyltransferase (EC 2.5.1.16), no gene assigned.
- Spermidine + S-Adenosylmethioninamine → H+ + 5-Methylthioadenosine + Spermine in the cytosol. S-Adenosylmethioninamine:putrescine 3-aminopropyltransferase (EC 2.5.1.16, 2.5.1.22), no gene assigned.
- Acetyl-CoA + L-Serine → CoA + O-Acetyl-L-serine in the cytosol. serine O-acetyltransferase (EC 2.3.1.30), no gene assigned.
- H2S + O-Acetyl-L-serine → Acetate + H+ + L-Cysteine in the cytosol. O3-Acetyl-L-serine acetate-lyase (adding hydrogen sulfide) (EC 2.5.1.47, 2.5.1.65, 4.2.99.8), no gene assigned.
- H2O + L-Cysteine → NH3 + Pyruvate + H2S in the cytosol. L-Cysteine L-homocysteine-lyase (deaminating) (EC 4.1.99.1, 4.4.1.1, 4.4.1.8), no gene assigned.
- H2S + O-Acetyl-L-homoserine → Acetate + H+ + Homocysteine in the cytosol. O-Acetyl-L-homoserine acetate-lyase (adding methanethiol) (EC 2.5.1.49, 4.2.99.8, 4.2.99.10), no gene assigned.
- 5-Methyltetrahydrofolate + Homocysteine → L-Methionine + Tetrahydrofolate in the cytosol. 5-Methyltetrahydrofolate:L-homocysteine S-methyltransferase (EC 2.1.1.13, 2.1.1.14), no gene assigned.
- L-Serine ⇌ H2O + Dehydroalanine in the cytosol. L-Serine hydro-lyase (deaminating) (EC 4.3.1.17), no gene assigned.
- Acetyl-CoA + L-Homoserine → CoA + O-Acetyl-L-homoserine in the cytosol. Acetyl-CoA:L-homoserine O-acetyltransferase (EC 2.3.1.31), no gene assigned.
- H2S2O3 + O-Acetyl-L-homoserine + trdrd → Acetate + Sulfite + Homocysteine + trdox in the cytosol. O-Acetyl-L-homoserine acetate-lyase (adding methanethiol) (EC 2.5.1.49), no gene assigned.
- Succinyl-CoA + L-Homoserine → CoA + O-Succinyl-L-homoserine in the cytosol. Succinyl-CoA:L-homoserine O-succinyltransferase (EC 2.3.1.46), no gene assigned.